# Porphyrin metabolism - Candidatus Nitricoxidivorans perseverans
KEGG pathway npv00860
Organism: Candidatus Nitricoxidivorans perseverans (Prokaryotes > Bacteria > Betaproteobacteria > Nitricoxidivorans)
Derived from the reference map by orthology, which does not show that the pathway is active here.
Class: Metabolism > Metabolism of cofactors and vitamins

## Heme biosynthesis, plants and bacteria, glutamate => heme (module M00121, complete in this genome)
1) L-Glutamate => L-Glutamyl-tRNA(Glu). tRNA(Glu) + L-Glutamate + ATP <=> L-Glutamyl-tRNA(Glu) + Diphosphate + AMP (R05578, EC 6.1.1.17). Catalysed by glutamyl-tRNA synthetase: gltX (OHM77_04675).
2) L-Glutamyl-tRNA(Glu) => (S)-4-Amino-5-oxopentanoate. L-Glutamyl-tRNA(Glu) + NADPH + H+ <=> (S)-4-Amino-5-oxopentanoate + tRNA(Glu) + NADP+ (R04109, EC 1.2.1.70). Catalysed by glutamyl-tRNA reductase: hemA (OHM77_06305).
3) (S)-4-Amino-5-oxopentanoate => 5-Aminolevulinate. 5-Aminolevulinate <=> (S)-4-Amino-5-oxopentanoate (R02272, EC 5.4.3.8). Catalysed by glutamate-1-semialdehyde 2,1-aminomutase: hemL (OHM77_07885).
4) 5-Aminolevulinate => Porphobilinogen. 2 5-Aminolevulinate <=> Porphobilinogen + 2 H2O (R00036, EC 4.2.1.24). Catalysed by porphobilinogen synthase: hemB (OHM77_11005).
5) Porphobilinogen => Hydroxymethylbilane. 4 Porphobilinogen + H2O <=> Hydroxymethylbilane + 4 Ammonia (R00084, EC 2.5.1.61). Catalysed by hydroxymethylbilane synthase: hemC (OHM77_06360).
6) Hydroxymethylbilane => Uroporphyrinogen III. Hydroxymethylbilane <=> Uroporphyrinogen III + H2O (R03165, EC 4.2.1.75). Catalysed by uroporphyrinogen-III synthase: OHM77_06365.
7) Uroporphyrinogen III => Coproporphyrinogen III. Uroporphyrinogen III <=> Coproporphyrinogen III + 4 CO2 (R03197, EC 4.1.1.37). Catalysed by uroporphyrinogen decarboxylase: OHM77_05305, hemE (OHM77_08400).
8) Coproporphyrinogen III => Protoporphyrinogen IX. Coproporphyrinogen III + 2 S-Adenosyl-L-methionine <=> Protoporphyrinogen IX + 2 CO2 + 2 L-Methionine + 2 5'-Deoxyadenosine (R06895, EC 1.3.98.3). Catalysed by oxygen-independent coproporphyrinogen III oxidase: hemN (OHM77_13160).
9) Protoporphyrinogen IX => Protoporphyrin. Protoporphyrinogen IX + 3 Acceptor <=> Protoporphyrin + 3 Reduced acceptor (R12605, EC 1.3.99.-). Catalysed by protoporphyrinogen IX oxidase: OHM77_08025.
10) Protoporphyrin => Heme. Protoporphyrin + Fe2+ <=> Heme + 2 H+ (R00310, EC 4.98.1.1). Catalysed by protoporphyrin/coproporphyrin ferrochelatase: hemH (OHM77_13205).

## Cobalamin biosynthesis, cobyrinate a,c-diamide => cobalamin (module M00122, complete in this genome)
1) Cob(II)yrinate a,c diamide => Adenosyl cobyrinate a,c diamide. 2 ATP + 2 Cob(II)yrinate a,c diamide + [Reduced NADPH---hemoprotein reductase] <=> 2 Triphosphate + 2 Adenosyl cobyrinate a,c diamide + [Oxidized NADPH---hemoprotein reductase] (R12184, EC 2.5.1.17). Catalysed by cob(I)alamin adenosyltransferase: cobO (OHM77_10040).
2) Adenosyl cobyrinate a,c diamide => Adenosyl cobyrinate hexaamide. Adenosyl cobyrinate a,c diamide + 4 L-Glutamine + 4 ATP + 4 H2O <=> Adenosyl cobyrinate hexaamide + 4 L-Glutamate + 4 Orthophosphate + 4 ADP (R05225, EC 6.3.5.10). Catalysed by adenosylcobyric acid synthase: OHM77_10115.
3) Adenosyl cobyrinate hexaamide => Adenosyl cobinamide. ATP + Adenosyl cobyrinate hexaamide + (R)-1-Aminopropan-2-ol <=> ADP + Orthophosphate + Adenosyl cobinamide (R07302, EC 6.3.1.10). Catalysed by cobalamin biosynthesis protein CobC: cobD (OHM77_10100); adenosylcobinamide-phosphate synthase: OHM77_04960, cbiB (OHM77_10105).
4) Adenosyl cobinamide => Adenosyl cobinamide phosphate. Adenosyl cobinamide + ATP <=> Adenosyl cobinamide phosphate + ADP (R05221, EC 2.7.1.156). Catalysed by adenosylcobinamide kinase / adenosylcobinamide-phosphate guanylyltransferase: cobU (OHM77_10125). Alternatively: Adenosyl cobinamide + GTP <=> Adenosyl cobinamide phosphate + GDP (R06558, EC 2.7.1.156). Catalysed by adenosylcobinamide kinase / adenosylcobinamide-phosphate guanylyltransferase: cobU.
- Alternative to steps 3-4: Adenosyl cobyrinate hexaamide => Adenosyl cobinamide phosphate. Adenosyl cobyrinate hexaamide + D-1-Aminopropan-2-ol O-phosphate + ATP <=> Adenosyl cobinamide phosphate + ADP + Orthophosphate (R06529, EC 6.3.1.10). Catalysed by cobalamin biosynthesis protein CobC: cobD; adenosylcobinamide-phosphate synthase: OHM77_04960, cbiB.
5) Adenosyl cobinamide phosphate => Adenosine-GDP-cobinamide. Adenosyl cobinamide phosphate + GTP <=> Adenosine-GDP-cobinamide + Diphosphate (R05222, EC 2.7.7.62). Catalysed by adenosylcobinamide kinase / adenosylcobinamide-phosphate guanylyltransferase: cobU.
6) New starting compound: Dimethylbenzimidazole => N1-(5-Phospho-alpha-D-ribosyl)-5,6-dimethylbenzimidazole. Nicotinate D-ribonucleotide + Dimethylbenzimidazole <=> Nicotinate + N1-(5-Phospho-alpha-D-ribosyl)-5,6-dimethylbenzimidazole + H+ (R04148, EC 2.4.2.21). Catalysed by nicotinate-nucleotide--dimethylbenzimidazole phosphoribosyltransferase: cobT (OHM77_10130).
7) N1-(5-Phospho-alpha-D-ribosyl)-5,6-dimethylbenzimidazole => alpha-Ribazole. N1-(5-Phospho-alpha-D-ribosyl)-5,6-dimethylbenzimidazole + H2O <=> alpha-Ribazole + Orthophosphate (R04594, EC 3.1.3.73). Catalysed by alpha-ribazole phosphatase: OHM77_10205.
8) Adenosine-GDP-cobinamide + alpha-Ribazole => Cobamide coenzyme. Cobamide coenzyme + GMP <=> Adenosine-GDP-cobinamide + alpha-Ribazole (R05223, EC 2.7.8.26). Catalysed by adenosylcobinamide-GDP ribazoletransferase: OHM77_10200.

## Further reactions
- Uroporphyrinogen III => Precorrin 2. 2 S-Adenosyl-L-methionine + Uroporphyrinogen III <=> 2 S-Adenosyl-L-homocysteine + Precorrin 2 (R03194, EC 2.1.1.107). Catalysed by uroporphyrin-III C-methyltransferase: OHM77_06370.
- Sirohydrochlorin => Cobalt-sirohydrochlorin. Sirohydrochlorin + Cobalt ion <=> Cobalt-sirohydrochlorin + 2 H+ (R05807, EC 4.99.1.3). Catalysed by sirohydrochlorin cobaltochelatase: OHM77_11865.
- Cobyrinate => Cob(II)yrinate a,c diamide. Cobyrinate + 2 L-Glutamine + 2 ATP + 2 H2O <=> Cob(II)yrinate a,c diamide + 2 L-Glutamate + 2 ADP + 2 Orthophosphate (R05815, EC 6.3.5.11). Catalysed by cobyrinic acid a,c-diamide synthase: OHM77_04515, OHM77_10045.
- Hydrogenobyrinate => Hydrogenobyrinate a,c diamide. Hydrogenobyrinate + 2 L-Glutamine + 2 ATP + 2 H2O <=> Hydrogenobyrinate a,c diamide + 2 Orthophosphate + 2 L-Glutamate + 2 ADP (R05224, EC 6.3.5.9). Catalysed by cobyrinic acid a,c-diamide synthase: OHM77_04515, OHM77_10045.
- Coproporphyrin III => Fe-coproporphyrin III. Fe-coproporphyrin III + 2 H+ <=> Coproporphyrin III + Fe2+ (R11329, EC 4.99.1.9). Catalysed by protoporphyrin/coproporphyrin ferrochelatase: hemH.
- Siroheme => 12,18-Didecarboxysiroheme. Siroheme <=> 12,18-Didecarboxysiroheme + 2 CO2 (R12000, EC 4.1.1.111). Catalysed by siroheme decarboxylase: OHM77_06100, OHM77_06105, OHM77_06110.
- Cob(I)yrinate a,c diamide => Adenosyl cobyrinate a,c diamide. Cob(I)yrinate a,c diamide + ATP <=> Adenosyl cobyrinate a,c diamide + Triphosphate (R05220, EC 2.5.1.17). Catalysed by cob(I)alamin adenosyltransferase: cobO.
- Uroporphyrinogen I => Coproporphyrinogen I. Uroporphyrinogen I <=> Coproporphyrinogen I + 4 CO2 (R04972, EC 4.1.1.37). Catalysed by uroporphyrinogen decarboxylase: OHM77_05305, hemE.
- Fe2+ => Fe3+. Oxygen + 4 Fe2+ + 4 H+ <=> 4 Fe3+ + 2 H2O (R00078, EC 1.16.3.1). Catalysed by bacterioferritin: OHM77_01570.
- Heme => Heme O. Heme + H2O + trans,trans-Farnesyl diphosphate <=> Heme O + Diphosphate (R07411, EC 2.5.1.141). Catalysed by heme o synthase: cyoE (OHM77_13125).
- Heme O => Heme A. Heme O + H2O + 2 Acceptor <=> Heme A + 2 Reduced acceptor (R07412, EC 1.17.99.9). Catalysed by heme a synthase: OHM77_13145, OHM77_13150.
- Dihydro-heme d1 => Heme d1. Dihydro-heme d1 + Acceptor <=> Heme d1 + Reduced acceptor (R12698). Catalysed by dihydro-heme d1 dehydrogenase: OHM77_05980.
- Cob(I)alamin => Cobamide coenzyme. ATP + Cob(I)alamin <=> Triphosphate + Cobamide coenzyme (R01492, EC 2.5.1.17). Catalysed by cob(I)alamin adenosyltransferase: cobO.
- Cobinamide => Adenosyl cobinamide. ATP + Cobinamide <=> Triphosphate + Adenosyl cobinamide (R07268, EC 2.5.1.17). Catalysed by cob(I)alamin adenosyltransferase: cobO.

## Modules complete in this genome
- Heme biosynthesis, plants and bacteria, glutamate => heme (M00121)
- Cobalamin biosynthesis, cobyrinate a,c-diamide => cobalamin (M00122)
